MapMan bin: Protein biosynthesis > ribosome biogenesis > large ribosomal subunit (LSU) > LSU processome > pre-60S ribosomal subunit nuclear assembly > assembly factor (NOP16)
Species: Marchantia polymorpha
Database: MapMan bin assignment (MapMan store resource 538)
Identifier: 17.1.2.2.1.6
Parent bin: Protein biosynthesis > ribosome biogenesis > large ribosomal subunit (LSU) > LSU processome > pre-60S ribosomal subunit nuclear assembly

Genes assigned to this bin (1):
- mapoly0043s0113
